Pathway: Viral myocarditis - Lynx rufus (bobcat)
KEGG pathway lruf05416
Organism: Lynx rufus (bobcat) (Eukaryotes > Animals > Mammals > Carnivora)
Derived from the reference map by orthology, which does not show that the pathway is active here.
Class: Human Diseases > Cardiovascular disease

## Interactions and regulation (reference wiring, genes placed by orthology)
- Key: -> activation, -| inhibition, => induced expression, =| repressed expression, --- binding, -+- dissociation, ..> indirect effect, -/- lost interaction, ... state change.
- LAMA1/LAMA2 --- DAG1
- DAG1 --- DAG1
- DAG1 --- DMD (missing interaction)
- DAG1 --- the complex of SGCD + SGCG/SGCZ + SGCB + SGCA/SGCE
- DMD --- ACTB/ACTG1 (missing interaction)
- CD55 -> FYN; ABL1/ABL2 (indirect effect)
- FYN -> CAV1 (phosphorylation)
- ABL1/ABL2 -> RAC1/RAC2/RAC3
- SSPN --- the complex of SGCD + SGCG/SGCZ + SGCB + SGCA/SGCE
- CAV3 --- NOS1
- NOS1 --- the complex of SNTA1/SNTB1/SNTB2 + DTNA + DMD
- CD40LG -> CD40
- CD80/CD86 -> CD28
- ICAM1 -> ITGAL/ITGB2
- CASP8 -> BID
- BID -> 124501505 [CYC] group (124501505 [CYC], 124502126 [CYC], 124514186 [CYC], 124524650 [CYC], 124526642 [CYC], 124526919 [CYC]) (indirect effect)
- 124501505 [CYC] group -> CASP9
- CASP9 -> CASP3

## Genes
- CASP3 (124520277): caspase 3 [K02187; EC 3.4.22.56]
- CD40 (124504027): tumor necrosis factor receptor superfamily member 5 [K03160]
- CD40LG (124513966): tumor necrosis factor ligand superfamily member 5 [K03161]
- CD55 (124510074): decay accelerating factor [K04006]
- RAC1 (124519305): Ras-related C3 botulinum toxin substrate 1 [K04392]
- CASP8 (124515468): caspase 8 [K04398; EC 3.4.22.61]
- CASP9 (124514692): caspase 9 [K04399; EC 3.4.22.62]
- CCND1 (124506147): G1/S-specific cyclin-D1 [K04503]
- BID (124501306): BH3 interacting domain death agonist [K04726]
- CD80 (124526384): CD80 antigen [K05412]
- CD86 (124526400): CD86 antigen [K05413]
- LAMA1 (124519858): LOW QUALITY PROTEIN: laminin subunit alpha-1-like [K05637]
- LAMA2 (124529086): laminin subunit alpha-2 [K05637]
- ACTB (124519153): actin, cytoplasmic 1 [K05692]
- ACTG1 (124522513): actin, cytoplasmic 2 [K05692]
- FYN (124528746): tyrosine-protein kinase Fyn isoform X1 [K05703; EC 2.7.10.2]
- ITGAL (124517784): integrin alpha L [K05718]
- DAG1 (124524043): dystroglycan 1 [K06265]
- CAV1 (124524728): caveolin 1 [K06278]
- ITGB2 (124526693): integrin beta 2 [K06464]
- CD28 (124515009): CD28 antigen [K06470]
- ICAM1 (124524796): intercellular adhesion molecule 1-like [K06490]
- ABL1 (124525633): tyrosine-protein kinase ABL1 [K06619; EC 2.7.10.2]
- 124514607: MHC class I antigen [K06751]
- 124528147: MHC class I antigen [K06751]
- 124528156: MHC class I antigen [K06751]
- 124528157: MHC class I antigen [K06751]
- 124528159: MHC class I antigen [K06751]
- 124528160: MHC class I antigen [K06751]
- 124528392: MHC class I antigen [K06751]
- 124527968: MHC class II antigen [K06752]
- 124527969: MHC class II antigen [K06752]
- 124527970: MHC class II antigen [K06752]
- 124528564: MHC class II antigen [K06752]
- 124528600: MHC class II antigen [K06752]
- 124528621: MHC class II antigen [K06752]
- 124528730: MHC class II antigen [K06752]
- 124528769: MHC class II antigen [K06752]
- 124528840: MHC class II antigen [K06752]
- 124529193: MHC class II antigen [K06752]
- 124529194: MHC class II antigen [K06752]
- CXADR (124526896): coxsackievirus and adenovirus receptor [K06788]
- PRF1 (124506872): perforin 1 [K07818]
- RAC2 (124501030): Ras-related C3 botulinum toxin substrate 2 [K07860]
- RAC3 (124522479): Ras-related C3 botulinum toxin substrate 3 [K07861]
- 124501505: cytochrome c [K08738]
- 124502126: cytochrome c [K08738]
- 124514186: cytochrome c [K08738]
- 124524650: cytochrome c [K08738]
- 124526642: cytochrome c [K08738]
- 124526919: cytochrome c [K08738]
- ABL2 (124510180): tyrosine-protein kinase ABL2 isoform X1 [K08887; EC 2.7.10.2]
- DMD (124509436): dystrophin isoform X1 [K10366]
- SGCD (124520919): delta-sarcoglycan [K12563]
- SGCG (124507765): gamma-sarcoglycan [K12564]
- SGCA (124512977): alpha-sarcoglycan [K12565]
- SGCB (124521051): beta-sarcoglycan [K12566]
- CAV3 (124525142): caveolin 3 [K12959]
- NOS1 (124518489): nitric-oxide synthase, brain [K13240; EC 1.14.13.39]
- MYH6 (124508194): myosin-6 [K17751]
- 124508195: myosin-7 [K17751]
- SSPN (124502133): sarcospan [K22194]
- SNTA1 (124503568): alpha-syntrophin [K24063]
- SNTB1 (124507775): beta-1-syntrophin [K24064]
- SNTB2 (124511436): beta-2-syntrophin [K24064]
- DTNA (124517593): dystrobrevin alpha [K26998]
- SGCE (124524366): epsilon-sarcoglycan [K27061]
- SGCZ (124521023): zeta-sarcoglycan [K27062]
